Glycosylphosphatidylinositol(GPI)-anchor biosynthesis in Oryza sativa subsp. japonica
Subsystem of Path2Models BMID000000141346, a genome-scale metabolic model of Oryza sativa subsp. japonica. It holds 9 reactions and 15 genes.
The model assigns no subsystems; reactions are grouped by the KEGG pathway of their KEGG reaction, so a group may be only a fragment of its pathway. Arrows are two-way because the pipeline did not curate directions.

- UDP + MNXM9315 <-> UDP-N-acetyl-alpha-D-glucosamine(2-) + a 1-phosphatidyl-1D-myo-inositol in the intracellular. R05916_c (EC 2.4.1.198), encoded by LOC9269261 or LOC9269143 or LOC4349445 or LOC4337911 or LOC4330019.
- H2O + MNXM9315 <-> acetate + MNXM7902 in the intracellular. MNXR16366_i (EC 3.5.1.89), encoded by LOC4337416.
- CoA + MNXM9282 <-> MNXM7902 + palmitoyl-CoA in the intracellular. R05918_c (EC 2.3.-.-), encoded by LOC4332969.
- Dolichyl phosphate + MNXM9293 <-> Dolichyl phosphate D-mannose + MNXM9282 in the intracellular. R05919_c, encoded by LOC4352700 or LOC4333686.
- Dolichyl phosphate D-mannose + MNXM9301 <-> MNXM7903 + Dolichyl phosphate in the intracellular. R05922_c (EC 2.4.1.-), encoded by LOC4324190.
- sn-glycero-3-phosphoethanolamine zwitterion + MNXM7903 <-> MNXM13348 + 1,2-diacyl-sn-glycerol in the intracellular. MNXR60657_i, encoded by LOC4331492 or LOC4348186.
- 1,2-diacyl-sn-glycerol + MNXM9300 <-> sn-glycero-3-phosphoethanolamine zwitterion + MNXM9293 in the intracellular. MNXR59964_i (EC 2.7.-.-), encoded by LOC4329782.
- sn-glycero-3-phosphoethanolamine zwitterion + MNXM9331 <-> MNXM13363 + 1,2-diacyl-sn-glycerol in the intracellular. MNXR59966_i (EC 2.7.-.-), encoded by LOC9267717.
- Dolichyl phosphate + MNXM9301 <-> Dolichyl phosphate D-mannose + MNXM9300 in the intracellular. MNXR36237_i (EC 2.4.1.-), encoded by LOC4352265.

Genes: LOC9269261, LOC9269143, LOC4349445, LOC4337911, LOC4330019, LOC4352700, LOC4333686, LOC4331492, LOC4348186, LOC4337416, LOC4324190, LOC4329782, LOC4332969, LOC4352265, LOC9267717